Nitrotoluene degradation - Shewanella zhangzhouensis
KEGG pathway szh00633
Organism: Shewanella zhangzhouensis (Prokaryotes > Bacteria > other Gammaproteobacteria > Shewanella)
Projected from a reference pathway through KEGG orthologs, so not all of it need apply to this organism.
Class: Metabolism > Xenobiotics biodegradation and metabolism

Reactions:
  Trinitrotoluene => 4-Hydroxylamino-2,6-dinitrotoluene. Trinitrotoluene + 2 NADPH + 2 H+ <=> 4-Hydroxylamino-2,6-dinitrotoluene + 2 NADP+ + H2O (R08014, EC 1.-.-.-). Catalysed by nitroreductase / dihydropteridine reductase: nfsB (K0H63_16090); N-ethylmaleimide reductase: K0H63_09720, K0H63_09725, K0H63_13420.
  Trinitrotoluene => 4-Hydroxylamino-2,6-dinitrotoluene. Trinitrotoluene + 2 NADH + 2 H+ <=> 4-Hydroxylamino-2,6-dinitrotoluene + 2 NAD+ + H2O (R08017, EC 1.-.-.-). Catalysed by nitroreductase / dihydropteridine reductase: nfsB; N-ethylmaleimide reductase: K0H63_09720, K0H63_09725, K0H63_13420.
  Trinitrotoluene => 2-Hydroxylamino-4,6-dinitrotoluene. Trinitrotoluene + 2 NADH + 2 H+ <=> 2-Hydroxylamino-4,6-dinitrotoluene + 2 NAD+ + H2O (R08042, EC 1.-.-.-). Catalysed by nitroreductase / dihydropteridine reductase: nfsB; N-ethylmaleimide reductase: K0H63_09720, K0H63_09725, K0H63_13420.
